Glycerolipid metabolism - Nodularia sphaerocarpa
KEGG pathway nsph00561
Organism: Nodularia sphaerocarpa (Prokaryotes > Bacteria > Cyanobacteriota > Nodularia)
Projected from a reference pathway through KEGG orthologs, so not all of it need apply to this organism.
Class: Metabolism > Lipid metabolism

## Sulfoquinovosyldiacylglycerol (SQDG) biosynthesis, glucose-1P => SQDG (module M01048, complete in this genome)
(1) D-Glucose 1-phosphate => UDP-glucose. UTP + D-Glucose 1-phosphate <=> Diphosphate + UDP-glucose (R00289, EC 2.7.7.9). Catalysed by UTP---glucose-1-phosphate uridylyltransferase: cugP_1 (BDGGKGIB_00733).
(2) UDP-glucose => UDP-6-sulfoquinovose. UDP-glucose + Sulfite <=> UDP-6-sulfoquinovose + H2O (R05775, EC 3.13.1.1). Catalysed by UDP-sulfoquinovose synthase: galE_1 (BDGGKGIB_02599).
(3) UDP-6-sulfoquinovose + 1,2-Diacyl-sn-glycerol => Sulfoquinovosyldiacylglycerol. UDP-6-sulfoquinovose + 1,2-Diacyl-sn-glycerol <=> Sulfoquinovosyldiacylglycerol + UDP (R06867). Catalysed by sulfoquinovosyltransferase: mgtA_2 (BDGGKGIB_02600).

## Acylglycerol degradation (module M00098, partly present)
(1) Triacylglycerol => 1,2-Diacyl-sn-glycerol. Triacylglycerol + H2O <=> 1,2-Diacyl-sn-glycerol + Fatty acid (R02250, EC 3.1.1.3). Catalysed by triacylglycerol lipase: estA (BDGGKGIB_02003).
(2) 1,2-Diacyl-sn-glycerol => 1-Acylglycerol. 1,2-Diacyl-sn-glycerol + H2O <=> 1-Acylglycerol + Fatty acid (R02687, EC 3.1.1.3). Catalysed by triacylglycerol lipase: estA.
(3) 1-Acylglycerol => Glycerol. Reaction R01351. No gene is listed for this step.

## Triacylglycerol biosynthesis (module M00089, partly present)
(1) sn-Glycerol 3-phosphate => 1-Acyl-sn-glycerol 3-phosphate. Reaction R00851. No gene is listed for this step.
(2) 1-Acyl-sn-glycerol 3-phosphate => Phosphatidate. Phosphatidate + CoA <=> 1-Acyl-sn-glycerol 3-phosphate + Acyl-CoA (R02241, EC 2.3.1.51). Catalysed by 1-acyl-sn-glycerol-3-phosphate acyltransferase: plsC (BDGGKGIB_01892).
(3) Phosphatidate => 1,2-Diacyl-sn-glycerol. Reaction R02239. No gene is listed for this step.
(4) 1,2-Diacyl-sn-glycerol => Triacylglycerol. Triacylglycerol + CoA <=> 1,2-Diacyl-sn-glycerol + Acyl-CoA (R02251, EC 2.3.1.20). Catalysed by diacylglycerol/phytol O-acyltransferase: BDGGKGIB_02227.

## Further reactions
  Acyl phosphate + sn-Glycerol 3-phosphate => 1-Acyl-sn-glycerol 3-phosphate. Acyl phosphate + sn-Glycerol 3-phosphate <=> 1-Acyl-sn-glycerol 3-phosphate + Orthophosphate (R12241, EC 2.3.1.275). Catalysed by acyl phosphate:glycerol-3-phosphate acyltransferase: plsY (BDGGKGIB_00654).
  1,2-Diacyl-sn-glycerol => Phosphatidate. ATP + 1,2-Diacyl-sn-glycerol <=> ADP + Phosphatidate (R02240, EC 2.7.1.107). Catalysed by diacylglycerol kinase (ATP): dgkA (BDGGKGIB_01332).
  1,2-Diacyl-sn-glycerol => 3-D-Glucosyl-1,2-diacylglycerol. UDP-glucose + 1,2-Diacyl-sn-glycerol <=> UDP + 3-D-Glucosyl-1,2-diacylglycerol (R02689, EC 2.4.1.336). Catalysed by 1,2-diacylglycerol 3-beta-glucosyltransferase: BDGGKGIB_04516.
  3-D-Glucosyl-1,2-diacylglycerol <=> 1,2-Diacyl-3-beta-D-galactosyl-sn-glycerol (R11080, EC 5.1.3.34). Catalysed by monoglucosyldiacylglycerol epimerase: mgdE (BDGGKGIB_01502).
  D-Glyceraldehyde <=> D-Glycerate. D-Glyceraldehyde + NAD+ + H2O <=> D-Glycerate + NADH + H+ (R01752, EC 1.2.1.3). Catalysed by aldehyde dehydrogenase (NAD+): alkH (BDGGKGIB_00475), styD (BDGGKGIB_03759).
  D-Glycerate => 3-Phospho-D-glycerate. ATP + D-Glycerate <=> ADP + 3-Phospho-D-glycerate (R01514, EC 2.7.1.31). Catalysed by D-glycerate 3-kinase: udk (BDGGKGIB_02518).
  Acyl-[acyl-carrier protein] => Acyl phosphate. Acyl-[acyl-carrier protein] + Orthophosphate <=> Acyl phosphate + Acyl-carrier protein (R12240, EC 2.3.1.274). Catalysed by phosphate acyltransferase: plsX (BDGGKGIB_01895).

## Modules complete in this genome
  Sulfoquinovosyldiacylglycerol (SQDG) biosynthesis, glucose-1P => SQDG (M01048)
